Purine catabolism in Stoquefichus massiliensis AP9
Subsystem of AGORA2 Stoquefichus massiliensis AP9, a genome-scale metabolic model of Stoquefichus massiliensis AP9, version 2.01. It holds 10 reactions and 8 genes.

- 5-amino-1-(5-phospho-D-ribosyl)imidazole-4-carboxylate + H+ -> 5-amino-1-(5-phospho-D-ribosyl)imidazole + CO2 in the cytosol. 5aizc decarboxylase (EC 4.1.1.21), encoded by (g.208018.CDS.3394 and unknown gene) or g.208018.CDS.3394. MetaNetX MNXR81638.
- Adenosine + H2O + H+ -> Inosine + Ammonium in the cytosol. Adenosine Deaminase (EC 3.5.4.4), encoded by g.208018.CDS.477. Rhea 24411; KEGG R01560; MetaNetX MNXR95432.
- Inosine + phosphate <-> Hypoxanthine + alpha-D-Ribose 1-phosphate in the cytosol. Purine-Nucleoside Phosphorylase (Inosine) (EC 2.4.2.1, 2.4.2.15), encoded by g.208018.CDS.414 or g.208018.CDS.1760. Rhea 27649; KEGG R01863; MetaNetX MNXR103347.
- Deoxyinosine + phosphate <-> 2-Deoxy-D-ribose 1-phosphate + Hypoxanthine in the cytosol. Purine-Nucleoside Phosphorylase (Deoxyinosine) (EC 2.4.2.1, 2.4.2.4), encoded by g.208018.CDS.1760 or g.208018.CDS.414. Rhea 27753; KEGG R02748; MetaNetX MNXR103348.
- 2-deoxyadenosine + phosphate <-> 2-Deoxy-D-ribose 1-phosphate + Adenine in the cytosol. Purine-Nucleoside Phosphorylase (Deoxyadenosine) (EC 2.4.2.1), encoded by g.208018.CDS.1760 or g.208018.CDS.414. Rhea 27745; KEGG R02557; MetaNetX MNXR103344.
- Deoxyguanosine + phosphate <-> 2-Deoxy-D-ribose 1-phosphate + Guanine in the cytosol. Purine-Nucleoside Phosphorylase (Deoxyguanosine) (EC 2.4.2.1, 2.4.2.4), encoded by g.208018.CDS.1760 or g.208018.CDS.414. Rhea 27741; KEGG R01969; MetaNetX MNXR103346.
- Guanine + H2O + H+ -> Ammonium + Xanthine in the cytosol. Guanine Deaminase (EC 3.5.4.3), encoded by g.208018.CDS.477. Rhea 14668; KEGG R01676; MetaNetX MNXR100464.
- Diphosphate + Xanthosine 5-phosphate <-> 5-Phospho-alpha-D-ribose 1-diphosphate + Xanthine in the cytosol. Xanthine phosphoribosyltransferase, reversible (EC 2.4.2.22, 2.4.2.8), encoded by g.208018.CDS.1740 or g.208018.CDS.1192. MetaNetX MNXR70076.
- H2O + NAD+ + Xanthine -> H+ + NADH + Urate in the cytosol. Xanthine:NAD+ Oxidoreductase (EC 1.17.1.4), encoded by g.208018.CDS.1731 and g.208018.CDS.1708 and unknown gene. MetaNetX MNXR5348.
- Guanosine + phosphate <-> Guanine + alpha-D-Ribose 1-phosphate in the cytosol. Purine-Nucleoside Phosphorylase (Guanosine) (EC 2.4.2.1, 2.4.2.15), encoded by g.208018.CDS.414 or g.208018.CDS.1760. Rhea 13236; KEGG R02147; MetaNetX MNXR103345.

Genes: g.208018.CDS.3394, g.208018.CDS.477, g.208018.CDS.1760, g.208018.CDS.414, g.208018.CDS.1740, g.208018.CDS.1192, g.208018.CDS.1731, g.208018.CDS.1708